A KEGG organism pathway
Organism: Sardina pilchardus (sardine) (Eukaryotes > Animals > Fishes > other Teleostei)
The steps and any description are KEGG's general ones. This genome's genes are matched to them by orthology.

## Interactions and regulation (reference wiring, genes placed by orthology)
nrcama/134093416 [NRCAM] binds nrcama/134093416 [NRCAM].
nrcama/134093416 [NRCAM] activates plxna4 group (plxna4, plxna2, plxna1a, plxna3, plxna1b), ank2a group (ank2a, ank3a, ank3b, 134060472 [ANK2]), ezra/ezrb and kcnq2a/kcnq2b/kcnq3.
ank2a group binds sptbn5 group (sptbn5, sptbn4a, sptan1, sptbn2, 134064167 [SPTBN1_4_5], 134087453 [SPTBN1_4_5], 134099230 [SPTBN1_4_5]).
ezra/ezrb binds actb2 group (actb2, 134080514 [ACTB_G1], 134080775 [ACTB_G1], 134080865 [ACTB_G1], 134080876 [ACTB_G1]).
134079760 [F11R]/134082161 [F11R] binds 134079760 [F11R]/134082161 [F11R].
134079760 [F11R]/134082161 [F11R] activates afdna, rapgef6/rapgef2a/rapgef2b, the complex of pard3aa/134075209 [PARD3] + pard6gb group (pard6gb, pard6ga, pard6b, pard6a) + prkci and tjp1a group (tjp1a, tjp1b, tjp2a, 134089066 [TJP2]).
rapgef6/rapgef2a/rapgef2b activates rap1aa/rap1b/134092357 [RAP1A].
afdna activates rap1aa/rap1b/134092357 [RAP1A].
nfasca binds nrcama/134093416 [NRCAM].
cntn1b/cntn1a binds nrcama/134093416 [NRCAM].
gldn binds nrcama/134093416 [NRCAM].
ntn1b/ntn1a/134069717 [NTN1] binds dcc.
dcc activates ptk2aa/ptk2ab, nck1b/nck1a, pak1 and plcg1/plcg2.
ptk2aa/ptk2ab activates fyna group (fyna, fynb, src, 134093087 [SRC]).
plcg1/plcg2 activates D-myo-Inositol 1,4,5-trisphosphate.
pak1 activates cdc42l group (cdc42l, cdc42, 134072401 [CDC42], 134088048 [CDC42]) and rac1a/134076817 [RAC1].
nck1b/nck1a activates cdc42l group and rac1a/134076817 [RAC1].
ntn1b/ntn1a/134069717 [NTN1] binds the complex of unc5b group (unc5b, unc5a, unc5cb, unc5ca, unc5db) + dcc.
The complex of unc5b group + dcc activates ptpn11b/ptpn11a.
src/134093087 [SRC] activates the complex of unc5b group + dcc by phosphorylation.
ptk2aa/ptk2ab activates the complex of unc5b group + dcc by phosphorylation.
itgb3a group (itgb3a, 134087378 [ITGA5], 134093021 [ITGA5], 134069803 [ITGB3]) binds 134079760 [F11R]/134082161 [F11R].
itgb2 group (itgb2, 134079524 [ITGAL], 134094013 [ITGAL], 134094624 [ITGB2]) binds 134079760 [F11R]/134082161 [F11R].
jam2a group (jam2a, jam2b, jam3a, jam3b) binds jam2a/jam2b.
jam2a/jam2b activates the complex of pard3aa/134075209 [PARD3] + pard6gb group + prkci and tjp1a group.
itga4 group (itga4, 134075212 [ITGB1], 134075214 [ITGB1], 134075216 [ITGB1]) binds jam2a/jam2b.
jam2a group binds jam3a/jam3b.
jam3a/jam3b activates the complex of pard3aa/134075209 [PARD3] + pard6gb group + prkci and tjp1a group.
cxadr binds jam3a/jam3b.
itgam.1 group (itgam.1, itgb2, 134075939 [ITGAM], 134075940 [ITGAM], 134077060 [ITGAM], 134077105 [ITGAM], 134077162 [ITGAM], 134077163 [ITGAM], 134094624 [ITGB2]) binds jam3a/jam3b.
l1cama binds l1cama.
l1cama activates kdr, fgfr1a/fgfr1b, the complex of nrp1a/134075217 [NRP1] + plxna4 group, ank2a group, ezra/ezrb and map2.
map2 binds tuba8l2 group (tuba8l2, tuba5, tuba7l, tubb2, tubb4bl, tubb5, tubb2b, tubb1, tubb4ba, si:ch211-114n24.6, 134070940 [TUBA], 134078740 [TUBA], 134078747 [TUBA], 134078748 [TUBA], 134087435 [TUBA], 134087436 [TUBA], 134092849 [TUBA], 134092850 [TUBA], 134092851 [TUBA], 134097548 [TUBA], 134098543 [TUBA], 134098546 [TUBA], 134098547 [TUBA], 134070852 [TUBB], 134072403 [TUBB], 134078453 [TUBB], 134078832 [TUBB], 134084593 [TUBB], 134095127 [TUBB], 134095770 [TUBB], 134095900 [TUBB]).
cntn1b/cntn1a binds l1cama.
gldn binds nfasca.
nfasca activates ank2a group, ezra/ezrb and scn8aa/scn8ab.
slit1a/slit2 binds robo1 group (robo1, robo2, 134080444 [ROBO1], 134080445 [ROBO2]).
robo1 group activates abl1.
robo1 group inhibits akt3a group (akt3a, akt1, akt3b, akt2, 134097312 [AKT]).
abl1 inhibits ctnnb1/134072168 [CTNNB1] by phosphorylation.
ctnnb1/134072168 [CTNNB1] binds 134073638 [CDH2]/134102603 [CDH2].
akt3a group inhibits gsk3ba/134071099 [GSK3B] by phosphorylation.
gsk3ba/134071099 [GSK3B] inhibits ctnnb1/134072168 [CTNNB1] by phosphorylation.
robo3 activates robo1 group.
itgb2/134075959 [ITGAX]/134094624 [ITGB2] binds jam3a/jam3b.
itgb3a group binds jam3a/jam3b.
igsf5a binds igsf5a.
igsf5a activates magi1b/134087673 [AIP3].
jam3a/jam3b binds cxadr.
cxadr activates tjp1a/tjp1b, 134059606 [MPDZ]/si:dkey-92j12.5, magi1b/134087673 [AIP3] and rapgef6.
magi1b/134087673 [AIP3] activates rap1aa/rap1b/134092357 [RAP1A].
rapgef6 activates rap1aa/rap1b/134092357 [RAP1A].
cxadr binds cxadr.
nrcama/134093416 [NRCAM] binds nfasca.
The complex of cntnap1 + cntn1b/cntn1a binds nfasca.
slit2 binds robo2/134080445 [ROBO2].
robo2/134080445 [ROBO2] inhibits nck1b/nck1a.
nck1b/nck1a activates the complex of waslb/wasla + pak4 group (pak4, pak6b, pak1, pak2a, pak2b, pak5, 134068156 [PAK6]).
The complex of waslb/wasla + pak4 group activates actb2 group.
134083483 [NPHS1] activates nck1b/nck1a.
esamb/esama binds esamb/esama.
esamb/esama activates magi1b/134087673 [AIP3].
clmpb binds clmpb.
clmpb activates tjp1a/tjp1b.
cntn1b/cntn1a binds cntn1b/cntn1a.
cntn1b/cntn1a activates epb41l3a group (epb41l3a, epb41l2, epb41l3b, si:dkey-178k16.1, 134091754 [EPB41L1_2_3]) and fyna/fynb.
epb41l3a group binds sptan1/sptbn2.
nfasca binds cntn1b/cntn1a.
l1cama binds cntn1b/cntn1a.
nrcama/134093416 [NRCAM] binds cntn1b/cntn1a.
ptprz1b/ptprz1a binds cntn1b/cntn1a.
cntnap1 activates cntn1b/cntn1a.
slit2 binds the complex of robo1/134080444 [ROBO1] + robo4.
The complex of robo1/134080444 [ROBO1] + robo4 activates unc5b group, cdc42l group, pxna/134089735 [PXN] and git1.
unc5b group inhibits kdr.
git1 inhibits arf6a/134067344 [ARF6].
arf6a/134067344 [ARF6] activates rac1a/134076817 [RAC1].
pxna/134089735 [PXN] inhibits arf6a/134067344 [ARF6].
cdc42l group activates baiap2b/baiap2a/zgc:158689.
baiap2b/baiap2a/zgc:158689 indirectly activates actb2 group.
ptprfa/ptprsa/134068495 [PTPRS] binds ptprfa/ptprsa/134068495 [PTPRS].
ptprfa/ptprsa/134068495 [PTPRS] activates ppfia2 group (ppfia2, ppfia3, ppfia4, ppfia1), the complex of caskin1/134070505 [CASKIN] + caska and trioa/triob.
ppfia2 group activates erc1a/134062067 [ERC1], rims1b/134063472 [RIMS1], git1 and grip1/grip2a/grip2b.
trioa/triob activates rac1a/134076817 [RAC1].
lrrc4ba/134069681 [LRRC4B] binds ptprfa/ptprsa/134068495 [PTPRS].
lrrc4ca/lrrc4cb binds ptprfa.
134083483 [NPHS1] binds 134083483 [NPHS1].
134083483 [NPHS1] activates cd2ap, tjp1a/tjp1b and the complex of pard3aa/134075209 [PARD3] + pard6gb group + prkci.
nck1b/nck1a indirectly activates waslb/wasla.
waslb/wasla indirectly activates arpc5b group (arpc5b, arpc4, arpc4l, arpc3, arpc1a, arpc1b, actr3b, actr2a, arpc2, 134089532 [ARPC5], 134101155 [ARPC5], zgc:86896, 134061953 [ACTR3], zgc:101810, 134064312 [ACTR2]).
arpc5b group activates actb2 group.
tjp1a/tjp1b indirectly activates magi1b group (magi1b, magi2a, magi2b, 134087673 [AIP3]).
magi1b group activates actb2 group.
cd2ap indirectly activates nphs2.
nphs2 activates trpc6a and actb2 group.
ntrk3b/ntrk3a binds ptprsa/134068495 [PTPRS].
ptprsa/134068495 [PTPRS] activates ctnnb1/134072168 [CTNNB1] by dephosphorylation.
ctnnb1/134072168 [CTNNB1] binds 134094282 [CDH1] group (134094282 [CDH1], 134094406 [CDH1], 134095807 [CDH1], 134095808 [CDH1]).
slitrk5 group (slitrk5, slitrk5b, slitrk6, slitrk2, 134071672 [SLITRK1]) binds ptprsa/134068495 [PTPRS].
mpz binds mpz.
mpz activates pmp22b/pmp22a and mbpa/mbpb/134082573 [MBP].
rac1a/134076817 [RAC1] indirectly activates ptk2aa/ptk2ab, bcar1, pxna/134089735 [PXN] and mylkb group (mylkb, mylk4a, mylk5, mylk2, mylk3, 134069657 [MYLK], 134078257 [MYLK], 134101614 [MYLK]).
rac1a/134076817 [RAC1] activates msnb group (msnb, msna, ezra, ezrb, 134070869 [RDX]) and actn1/actn4.
actn1/actn4 binds actb2 group.
msnb group binds actb2 group.
prkcab group (prkcab, prkcaa, prkcg, 134077170 [PRKCB], 134080754 [PRKCB]) indirectly activates mapk11 group (mapk11, mapk14a, mapk13, zgc:171775, 134092499 [P38], 134094088 [P38]), mapk8a group (mapk8a, mapk8b, mapk9, mapk10, 134068406 [JNK]) and mapk3/mapk1.
nectin3b group (nectin3b, nectin3a, nectin1a, nectin1b, nectin4a, nectin4b) binds nectin1a/nectin1b.
nectin1a/nectin1b activates afdna.
afdna activates lmo7b, ssx2ipa/si:ch211-286b5.4/134102113 [SSX2IP], actn1/actn4, 134064489 [SORBS1], vclb/134063627 [VCL] and cdc42l group.
ssx2ipa/si:ch211-286b5.4/134102113 [SSX2IP] activates actb2 group.
lmo7b activates actb2 group.
actn1/actn4 activates actb2 group.
cdc42l group indirectly activates iqgap1.
rap1aa/rap1b/134092357 [RAP1A] indirectly activates iqgap1.
134064489 [SORBS1] activates actb2 group.
vclb/134063627 [VCL] activates actb2 group.
nectin3a group (nectin3b, nectin3a, pvrl2l, 134082242 [NECTIN2], 134082243 [NECTIN2], 134092101 [NECTIN2]) binds pvrl2l group (pvrl2l, 134082242 [NECTIN2], 134082243 [NECTIN2], 134092101 [NECTIN2]).
pvrl2l group activates afdna.
GD1b/D-Galactosyl-N-acetyl-D-galactosaminyl-(N-acetylneuraminyl)-D-galactosyl-D-glucosylceramide/N-Acetylneuraminyl-D-galactosyl-N-acetyl-D-galactosaminyl-(N-acetylneuraminyl)-D-galactosyl-D-glucosylceramide binds mag/134077000 [MAG].
mag/134077000 [MAG] activates tuba8l2 group and dynll1/dynll2a.
sh2d1ab/134071657 [SH2D1A] activates fyna/fynb/lck.
fyna/fynb/lck activates prkcq and inpp5d by phosphorylation.
inpp5d indirectly activates dok2/134101178 [DOK2].
dok2/134101178 [DOK2] indirectly activates rasa1a/rasa1b.
cd226 binds pvrl2l group.
nectin1a group (nectin3b, nectin3a, nectin1a, nectin1b, pvrl2l, nectin4a, nectin4b, 134082242 [NECTIN2], 134082243 [NECTIN2], 134092101 [NECTIN2]) binds nectin3b/nectin3a.
nectin3b/nectin3a activates afdna.
nectin1b group (nectin1a, nectin1b, nectin4a, nectin4b) binds nectin4a/nectin4b.
nectin4a/nectin4b activates afdna.
cadm4 group (cadm4, cadm1b, cadm1a, cadm2a, cadm2b, cadm3, nectin1a, nectin1b) binds cadm3.
cadm3 activates caska, pals2b/pals2a/134069976 [MPP3] and epb41l3a group.
pals2b/pals2a/134069976 [MPP3] indirectly activates actb2 group.
caska indirectly activates actb2 group.
epb41l3a group indirectly activates actb2 group.
cadm1b group (cadm1b, cadm1a, cadm2a, cadm2b, nectin3b, nectin3a, cadm3) binds cadm1b/cadm1a.
cadm1b/cadm1a activates caska, pals2b/pals2a/134069976 [MPP3] and epb41l3a group.
si:ch73-264p11.1 activates fyna/fynb.
fyna/fynb activates plcg1/plcg2 by phosphorylation.
plcg1/plcg2 indirectly activates Calcium cation.
plcg1/plcg2 indirectly activates mapk3/mapk1.
134080284 [CRTAM] binds cadm1b/cadm1a.
pvrl2l group binds cd226.
cd226 activates the complex of itgb2 group + fyna/fynb and grb2b/grb2a.
grb2b/grb2a activates lcp2a.
grb2b/grb2a indirectly activates pik3r2 group (pik3r2, pik3r1, pik3r3b, pik3cd, pik3cb, pik3ca, 134058325 [PIK3R1_2_3], 134102423 [PIK3R1_2_3], zgc:158659).
pik3r2 group indirectly activates akt3a group.
akt3a group inhibits foxo1b/foxo1a by phosphorylation.
lcp2a indirectly activates vav2/134065662 [VAV].
vav2/134065662 [VAV] indirectly activates plcg1/plcg2.
grb2b/grb2a activates inpp5d.
inpp5d indirectly inhibits map2k1/map2k2a/134063641 [MAP2K2], pik3r2 group and traf6.
si:dkey-1h24.6 activates pik3r2 group and grb2b/grb2a.
pik3r2 group indirectly activates pdpk1b.
pdpk1b indirectly activates akt3a group.

## Genes
mylkb (134062607): (RefSeq) myosin light chain kinase, smooth muscle isoform X1 [K00907; EC 2.7.11.18]
134069657: myosin light chain kinase, smooth muscle-like [K00907; EC 2.7.11.18]
mylk4a (134073918): (RefSeq) myosin light chain kinase 2, skeletal/cardiac muscle isoform X1 [K00907; EC 2.7.11.18]
mylk5 (134077505): (RefSeq) myosin light chain kinase, smooth muscle isoform X1 [K00907; EC 2.7.11.18]
134078257: myosin light chain kinase, smooth muscle-like [K00907; EC 2.7.11.18]
mylk2 (134087572): (RefSeq) myosin light chain kinase 2, skeletal/cardiac muscle [K00907; EC 2.7.11.18]
mylk3 (134095664): (RefSeq) myosin light chain kinase 3 isoform X1 [K00907; EC 2.7.11.18]
134101614: myosin light chain kinase 3-like [K00907; EC 2.7.11.18]
zgc:158659 (134059974): phosphatidylinositol-4,5-bisphosphate 3-kinase catalytic subunit alpha/beta/delta [K00922; EC 2.7.1.153]
pik3cd (134088126): phosphatidylinositol-4,5-bisphosphate 3-kinase catalytic subunit alpha/beta/delta [K00922; EC 2.7.1.153]
pik3cb (134099082): phosphatidylinositol-4,5-bisphosphate 3-kinase catalytic subunit alpha/beta/delta [K00922; EC 2.7.1.153]
pik3ca (134101825): phosphatidylinositol-4,5-bisphosphate 3-kinase catalytic subunit alpha/beta/delta [K00922; EC 2.7.1.153]
plcg1 (134087283): phosphatidylinositol phospholipase C, gamma-1 [K01116; EC 3.1.4.11]
134072168: catenin beta 1 [K02105]
ctnnb1 (134083324): catenin beta 1 [K02105]
134058325: phosphoinositide-3-kinase regulatory subunit alpha/beta/delta [K02649]
pik3r2 (134069403): phosphoinositide-3-kinase regulatory subunit alpha/beta/delta [K02649]
pik3r1 (134101376): phosphoinositide-3-kinase regulatory subunit alpha/beta/delta [K02649]
pik3r3b (134101845): phosphoinositide-3-kinase regulatory subunit alpha/beta/delta [K02649]
134102423: phosphoinositide-3-kinase regulatory subunit alpha/beta/delta [K02649]
prkcab (134076859): (RefSeq) protein kinase C alpha type isoform X1 [K02677; EC 2.7.11.13]
prkcaa (134093402): (RefSeq) protein kinase C, alpha, a [K02677; EC 2.7.11.13]
134071099: glycogen synthase kinase-3 beta-like [K03083; EC 2.7.11.26]
gsk3ba (134078691): (RefSeq) glycogen synthase kinase-3 beta isoform X1 [K03083; EC 2.7.11.26]
inpp5d (134101971): phosphatidylinositol-3,4,5-trisphosphate 5-phosphatase 1 [K03084; EC 3.1.3.86]
traf6 (134093740): TNF receptor-associated factor 6 [K03175; EC 2.3.2.27]
fgb (134059482): fibrinogen beta chain [K03904]
fgg (134061704): fibrinogen gamma chain [K03905]
pard3aa (134065694): partitioning defective protein 3 [K04237]
134075209: partitioning defective protein 3 [K04237]
rasa1a (134089001): Ras GTPase-activating protein 1 [K04352]
rasa1b (134100897): Ras GTPase-activating protein 1 [K04352]
rap1aa (134087343): Ras-related protein Rap-1A [K04353]
134092357: Ras-related protein Rap-1A [K04353]
fgfr1a (134088551): (RefSeq) fibroblast growth factor receptor 1-A isoform X1 [K04362; EC 2.7.10.1]
fgfr1b (134100610): (RefSeq) fibroblast growth factor receptor 1b isoform X1 [K04362; EC 2.7.10.1]
grb2b (134076843): growth factor receptor-bound protein 2 [K04364]
grb2a (134094342): growth factor receptor-bound protein 2 [K04364]
map2k1 (134093645): (RefSeq) dual specificity mitogen-activated protein kinase kinase 1 [K04368; EC 2.7.12.2]
134063641: dual specificity mitogen-activated protein kinase kinase 2-like [K04369; EC 2.7.12.2]
map2k2a (134101865): (RefSeq) dual specificity mitogen-activated protein kinase kinase 2a [K04369; EC 2.7.12.2]
mapk3 (134070367): (RefSeq) mitogen-activated protein kinase 3 [K04371; EC 2.7.11.24]
mapk1 (134088672): (RefSeq) mitogen-activated protein kinase 1 [K04371; EC 2.7.11.24]
rac1a (134070708): Ras-related C3 botulinum toxin substrate 1 [K04392]
134076817: Ras-related C3 botulinum toxin substrate 1 [K04392]
134072401: cell division control protein 42 [K04393]
cdc42l (134082437): cell division control protein 42 [K04393]
134088048: cell division control protein 42 [K04393]
cdc42 (134093079): cell division control protein 42 [K04393]
pak1 (134099062): (RefSeq) serine/threonine-protein kinase PAK 1 [K04409; EC 2.7.11.1]
pak2a (134071336): (RefSeq) serine/threonine-protein kinase PAK 2a [K04410; EC 2.7.11.1]
pak2b (134101740): (RefSeq) serine/threonine-protein kinase PAK 2b isoform X1 [K04410; EC 2.7.11.1]
mapk8a (134063932): (RefSeq) mitogen-activated protein kinase 8 [K04440; EC 2.7.11.24]
134068406: mitogen-activated protein kinase 9-like isoform X1 [K04440; EC 2.7.11.24]
mapk8b (134076321): (RefSeq) mitogen-activated protein kinase 8 isoform X1 [K04440; EC 2.7.11.24]
mapk9 (134080378): (RefSeq) mitogen-activated protein kinase 9 isoform X1 [K04440; EC 2.7.11.24]
mapk10 (134100872): (RefSeq) mitogen-activated protein kinase 10 isoform X1 [K04440; EC 2.7.11.24]
mapk11 (134062539): (RefSeq) mitogen-activated protein kinase 11 [K04441; EC 2.7.11.24]
mapk14a (134087173): (RefSeq) mitogen-activated protein kinase 14A isoform X1 [K04441; EC 2.7.11.24]
zgc:171775 (134087551): (RefSeq) STKc_p38 domain-containing protein [K04441; EC 2.7.11.24]
mapk13 (134087742): (RefSeq) mitogen-activated protein kinase 13 [K04441; EC 2.7.11.24]
134092499: mitogen-activated protein kinase 14A isoform X1 [K04441; EC 2.7.11.24]
134094088: mitogen-activated protein kinase 12-like [K04441; EC 2.7.11.24]
akt3a (134063514): (RefSeq) RAC-gamma serine/threonine-protein kinase [K04456; EC 2.7.11.1]
akt1 (134068169): (RefSeq) RAC-alpha serine/threonine-protein kinase [K04456; EC 2.7.11.1]
akt3b (134090005): (RefSeq) RAC-gamma serine/threonine-protein kinase isoform X1 [K04456; EC 2.7.11.1]
134097312: RAC-alpha serine/threonine-protein kinase-like [K04456; EC 2.7.11.1]
akt2 (134100151): (RefSeq) RAC-beta serine/threonine-protein kinase [K04456; EC 2.7.11.1]
appa (134061827): amyloid beta A4 protein [K04520]
appb (134078200): amyloid beta A4 protein [K04520]
134099631: interleukin 1 receptor accessory protein [K04723]
scn8aa (134087653): voltage-gated sodium channel type VIII alpha [K04840]
scn8ab (134092441): voltage-gated sodium channel type VIII alpha [K04840]
kcna1b (134062449): potassium voltage-gated channel Shaker-related subfamily A member 1 [K04874]
kcna1a (134094659): potassium voltage-gated channel Shaker-related subfamily A member 1 [K04874]
134092225: potassium voltage-gated channel subfamily A member 2-like [K04875]
kcna4 (134069467): potassium voltage-gated channel Shaker-related subfamily A member 4 [K04877]
134062147: potassium voltage-gated channel Shaker-related subfamily A member 6 [K04879]
kcna6a (134094112): potassium voltage-gated channel Shaker-related subfamily A member 6 [K04879]
kcnq2a (134087032): potassium voltage-gated channel KQT-like subfamily member 2 [K04927]
kcnq2b (134092069): potassium voltage-gated channel KQT-like subfamily member 2 [K04927]
kcnq3 (134099997): potassium voltage-gated channel KQT-like subfamily member 3 [K04928]
trpc6a (134079461): transient receptor potential cation channel subfamily C member 6 [K04969]
kdr (134102045): (RefSeq) vascular endothelial growth factor receptor 2 isoform X1 [K05098; EC 2.7.10.1]
ntrk3b (134069473): (RefSeq) LOW QUALITY PROTEIN: NT-3 growth factor receptor [K05101; EC 2.7.10.1]
ntrk3a (134093450): (RefSeq) NT-3 growth factor receptor [K05101; EC 2.7.10.1]
il1rapl1b (134071775): interleukin 1 receptor accessory protein-like [K05170]
il1rapl1a (134079057): interleukin 1 receptor accessory protein-like [K05170]
baiap2b (134070433): BAI1-associated protein 2 [K05627]
baiap2a (134076739): BAI1-associated protein 2 [K05627]
zgc:158689 (134082639): BAI1-associated protein 2 [K05627]
magi2a (134061721): atrophin-1 interacting protein 1 [K05629]
magi2b (134094031): atrophin-1 interacting protein 1 [K05629]
134087673: atrophin-1 interacting protein 3 (BAI1-associated protein 1) [K05631]
magi1b (134092801): atrophin-1 interacting protein 3 (BAI1-associated protein 1) [K05631]
134094282: B-cadherin-like [K05689]
134094406: B-cadherin-like isoform X1 [K05689]
134095807: B-cadherin-like [K05689]
134095808: B-cadherin-like [K05689]
actb2 (134076379): (RefSeq) actin, cytoplasmic 2 [K05692]
134080514: actin, cytoplasmic 1 [K05692]
134080775: actin, cytoplasmic 1-like [K05692]
134080865: actin, cytoplasmic 1-like [K05692]
134080876: actin, cytoplasmic 1-like isoform X1 [K05692]
ptprfa (134102496): receptor-type tyrosine-protein phosphatase F [K05695; EC 3.1.3.48]
ptpn6 (134082434): tyrosine-protein phosphatase non-receptor type 6 [K05697; EC 3.1.3.48]
actn1 (134068173): (RefSeq) alpha-actinin-1 isoform X1 [K05699]
actn4 (134100143): (RefSeq) alpha-actinin-4 isoform X1 [K05699]
134063627: vinculin-like [K05700]
vclb (134069645): (RefSeq) vinculin b [K05700]
tjp1a (134068338): (RefSeq) tight junction protein ZO-1 [K05701]
tjp1b (134094487): (RefSeq) tight junction protein ZO-1 isoform X1 [K05701]
afdna (134098502): afadin [K05702]
fyna (134067753): (RefSeq) tyrosine-protein kinase fyna isoform X1 [K05703; EC 2.7.10.2]
fynb (134097364): (RefSeq) tyrosine-protein kinase fynb isoform X1 [K05703; EC 2.7.10.2]
src (134087521): (RefSeq) proto-oncogene tyrosine-protein kinase Src isoform X1 [K05704; EC 2.7.10.2]
134093087: proto-oncogene tyrosine-protein kinase Src-like isoform X1 [K05704; EC 2.7.10.2]
134079524: integrin alpha-L-like [K05718]
134094013: integrin alpha-L-like [K05718]
134075212: integrin beta-1-like [K05719]
134075214: integrin beta-1-like isoform X1 [K05719]
134075216: integrin beta-1-like [K05719]
ptk2aa (134073209): (RefSeq) protein tyrosine kinase 2aa isoform X1 [K05725; EC 2.7.10.2]
ptk2ab (134083316): (RefSeq) focal adhesion kinase 1 isoform X1 [K05725; EC 2.7.10.2]
bcar1 (134094690): breast cancer anti-estrogen resistance 1 [K05726]
134094396: tyrosine-protein kinase CSK-like [K05728; EC 2.7.10.4]
134095617: tyrosine-protein kinase CSK [K05728; EC 2.7.10.4]
134065662: guanine nucleotide exchange factor VAV3-like isoform X1 [K05730]
vav2 (134101234): guanine nucleotide exchange factor VAV2 isoform X1 [K05730]
pak4 (134099521): (RefSeq) serine/threonine-protein kinase PAK 4 [K05734; EC 2.7.11.1]
134068156: serine/threonine-protein kinase PAK 6 [K05735; EC 2.7.11.1]
pak6b (134098416): (RefSeq) serine/threonine-protein kinase PAK 6b isoform X1 [K05735; EC 2.7.11.1]
pak5 (134097424): (RefSeq) serine/threonine-protein kinase PAK 5 [K05736; EC 2.7.11.1]
git1 (134099305): G protein-coupled receptor kinase interactor 1 [K05737]
134089532: actin-related protein 2/3 complex subunit 5-like protein [K05754]
134101155: actin-related protein 2/3 complex subunit 5-like protein [K05754]
arpc5b (134101987): (RefSeq) actin-related protein 2/3 complex subunit 5b [K05754]
arpc4 (134091823): (RefSeq) actin-related protein 2/3 complex subunit 4 [K05755]
arpc4l (134092831): (RefSeq) actin related protein 2/3 complex, subunit 4, like [K05755]
arpc3 (134100558): (RefSeq) actin-related protein 2/3 complex subunit 3 [K05756]
arpc1a (134076380): (RefSeq) actin-related protein 2/3 complex subunit 1A [K05757]
arpc1b (134076381): (RefSeq) actin-related protein 2/3 complex subunit 1B [K05757]
zgc:86896 (134077240): (RefSeq) actin-related protein 2/3 complex subunit 1A-A [K05757]
arpc2 (134078104): (RefSeq) actin-related protein 2/3 complex subunit 2 [K05758]
134089735: paxillin [K05760]
pxna (134100335): paxillin [K05760]
134070869: radixin isoform X1 [K05762]
msnb (134068466): (RefSeq) moesin b isoform X1 [K05763]
msna (134080568): (RefSeq) moesin a [K05763]
lyn (134063955): (RefSeq) tyrosine-protein kinase Lyn isoform X1 [K05854; EC 2.7.10.2]
134065684: tyrosine-protein kinase Lyn-like [K05854; EC 2.7.10.2]
lck (134067274): (RefSeq) tyrosine-protein kinase Lck isoform X1 [K05856; EC 2.7.10.2]
plcg2 (134094155): phosphatidylinositol phospholipase C, gamma-2 [K05859; EC 3.1.4.11]
prkci (134075085): (RefSeq) protein kinase C iota type isoform X1 [K06069; EC 2.7.11.13]
nectin1a (134079934): (RefSeq) nectin cell adhesion molecule 1a [K06081]
nectin1b (134099022): (RefSeq) nectin cell adhesion molecule 1b [K06081]
lmo7b (134071687): F-box protein 20 [K06084]
ssx2ipa (134073544): synovial sarcoma, X breakpoint 2 interacting protein [K06085]
si:ch211-286b5.4 (134083178): synovial sarcoma, X breakpoint 2 interacting protein [K06085]
134102113: synovial sarcoma, X breakpoint 2 interacting protein [K06085]
134064489: sorbin and SH3 domain containing protein 1 [K06086]
134079760: junctional adhesion molecule A-like [K06089]
134082161: junctional adhesion molecule A-like isoform X1 [K06089]
pard6gb (134072903): partitioning defective protein 6 [K06093]
pard6ga (134082763): partitioning defective protein 6 [K06093]
pard6b (134087230): partitioning defective protein 6 [K06093]
pard6a (134094240): partitioning defective protein 6 [K06093]
134059606: multiple PDZ domain protein [K06095]
si:dkey-92j12.5 (134099823): multiple PDZ domain protein [K06095]
tjp2a (134071116): tight junction protein 2 [K06098]
134089066: tight junction protein 2 [K06098]
caska (134078374): (RefSeq) peripheral plasma membrane protein CASK isoform X1 [K06103; EC 2.7.11.1]
sptan1 (134101479): (RefSeq) spectrin alpha chain, non-erythrocytic 1 isoform X1 [K06114]
134064167: LOW QUALITY PROTEIN: spectrin beta chain, non-erythrocytic 1-like [K06115]
sptbn5 (134067969): (RefSeq) spectrin beta chain, non-erythrocytic 5 [K06115]
sptbn4a (134079782): (RefSeq) spectrin beta chain, non-erythrocytic 4 [K06115]
134087453: spectrin beta chain, non-erythrocytic 1-like [K06115]
134099230: spectrin beta chain, non-erythrocytic 4-like [K06115]
pdpk1b (134070637): (RefSeq) 3-phosphoinositide-dependent protein kinase 1 [K06276; EC 2.7.11.1]
134070825: T-cell surface antigen CD2-like [K06449]
134070827: T-cell surface antigen CD2-like [K06449]
134075939: integrin alpha-M-like [K06461]
134075940: integrin alpha-M-like [K06461]
134077060: integrin alpha-X-like [K06461]
134077105: integrin alpha-X-like isoform X1 [K06461]
itgam.1 (134077146): (RefSeq) integrin alpha-M [K06461]
134077162: integrin alpha-X-like [K06461]
134077163: integrin alpha-X-like isoform X1 [K06461]
134075959: integrin alpha-X-like [K06462]
itgb2 (134078094): (RefSeq) integrin beta-2 [K06464]
134094624: integrin beta-2-like [K06464]
si:dkey-1h24.6 (134071166): (RefSeq) uncharacterized protein si:dkey-1h24.6 [K06470]
itga4 (134078330): (RefSeq) integrin alpha-4 [K06483]
134087378: integrin alpha-5-like [K06484]
134093021: integrin alpha-5-like [K06484]
ncam1b (134066356): (RefSeq) neural cell adhesion molecule 1b [K06491]
ncam2b (134078191): (RefSeq) neural cell adhesion molecule 2 isoform X1 [K06491]
134080888: neural cell adhesion molecule 1-like [K06491]
134069803: integrin beta-3-like [K06493]
itgb3a (134077434): (RefSeq) integrin beta-3a [K06493]
pvrl2l (134072463): (RefSeq) PVR cell adhesion molecule related 2 like isoform X1 [K06531]
134082242: nectin-2-like [K06531]
134082243: nectin-2-like [K06531]
134092101: nectin-2-like [K06531]
l1cama (134087139): (RefSeq) neural cell adhesion molecule L1.2 isoform X1 [K06550]
134070472: CD209 antigen-like [K06563]
cd226 (134066479): (RefSeq) CD226 antigen isoform X1 [K06567]
nectin3b (134079809): (RefSeq) nectin-3-like protein [K06592]
nectin3a (134099943): (RefSeq) nectin-3-like protein [K06592]
nectin4a (134059978): poliovirus receptor-related 4 [K06593]
nectin4b (134072290): poliovirus receptor-related 4 [K06593]
abl1 (134100839): (RefSeq) tyrosine-protein kinase ABL1 isoform X1 [K06619; EC 2.7.10.2]
nrp1a (134065687): (RefSeq) neuropilin-1a isoform X1 [K06724]
134075217: LOW QUALITY PROTEIN: neuropilin-1a-like [K06724]
jam2a (134071579): (RefSeq) junctional adhesion molecule 2A [K06735]
jam2b (134077748): (RefSeq) junctional adhesion molecule 2b [K06735]
134073638: cadherin-2-like [K06736]
134102603: cadherin-2-like [K06736]
134080444: roundabout, axon guidance receptor 1 [K06753]
robo1 (134099513): roundabout, axon guidance receptor 1 [K06753]
134080445: roundabout, axon guidance receptor 2 [K06754]
robo2 (134100072): roundabout, axon guidance receptor 2 [K06754]
robo3 (134080277): roundabout, axon guidance receptor 3 [K06755]
nrcama (134061692): neuronal cell adhesion molecule [K06756]
134093416: neuronal cell adhesion molecule [K06756]
nfasca (134093053): neurofascin homolog (chicken) a isoform X1 [K06757]
cntn1b (134062242): contactin 1 [K06759]
cntn1a (134093873): contactin 1 [K06759]
dcc (134100377): deleted in colorectal carcinoma [K06765]
mpz (134075226): myelin protein zero [K06770]
134077000: myelin associated glycoprotein [K06771]
mag (134083359): myelin associated glycoprotein [K06771]
134068495: receptor-type tyrosine-protein phosphatase S [K06778; EC 3.1.3.48]
ptprsa (134101635): receptor-type tyrosine-protein phosphatase S [K06778; EC 3.1.3.48]
cadm3 (134075223): cell adhesion molecule 3 [K06780]
cadm1b (134066023): cell adhesion molecule 1 [K06781]
cadm1a (134080636): cell adhesion molecule 1 [K06781]
cadm2a (134080254): cell adhesion molecule 2 [K06782]
cadm2b (134099099): cell adhesion molecule 2 [K06782]
cadm4 (134082858): cell adhesion molecule 4 [K06783]
robo4 (134080278): roundabout, axon guidance receptor 4 [K06784]
jam3a (134065871): junctional adhesion molecule 3 [K06785]
jam3b (134080633): junctional adhesion molecule 3 [K06785]
igsf5a (134080771): junctional adhesion molecule 4 [K06786]
esamb (134066100): endothelial cell adhesion molecule [K06787]
esama (134080259): endothelial cell adhesion molecule [K06787]
cxadr (134080663): coxsackievirus and adenovirus receptor homolog [K06788]
clmpb (134099843): adipocyte-specific adhesion molecule [K06789]
plxna4 (134062657): plexin A [K06820]
plxna2 (134086956): plexin A [K06820]
plxna1a (134087544): plexin A [K06820]
plxna3 (134087734): plexin A [K06820]
plxna1b (134092600): plexin A [K06820]
slit1a (134063936): slit 1 [K06838]
slit2 (134099816): slit 2 [K06839]
134069717: netrin 1 [K06843]
ntn1b (134076841): netrin 1 [K06843]
ntn1a (134094384): netrin 1 [K06843]
foxo1b (134080258): forkhead box protein O1 [K07201]
foxo1a (134099126): forkhead box protein O1 [K07201]
ptpn11b (134087844): tyrosine-protein phosphatase non-receptor type 11 [K07293; EC 3.1.3.48]
ptpn11a (134100354): tyrosine-protein phosphatase non-receptor type 11 [K07293; EC 3.1.3.48]
lcp2a (134080355): lymphocyte cytosolic protein 2 [K07361]
nck1b (134066207): NCK adaptor protein 1 [K07365]
nck1a (134069508): NCK adaptor protein 1 [K07365]
si:ch211-114n24.6 (134070939): (RefSeq) tubulin alpha-1A chain [K07374]
134070940: tubulin alpha chain-like [K07374]
tuba8l2 (134071462): (RefSeq) tubulin, alpha 8 like 2 [K07374]
134078740: tubulin alpha chain-like [K07374]
134078747: tubulin alpha-1C chain-like [K07374]
134078748: tubulin alpha chain [K07374]
tuba5 (134087349): (RefSeq) tubulin alpha 5 [K07374]
134087435: tubulin alpha-1C chain-like [K07374]
134087436: tubulin alpha-1A chain isoform X1 [K07374]
134092849: tubulin alpha chain-like [K07374]
134092850: tubulin alpha-1C chain [K07374]
134092851: tubulin alpha-1B chain [K07374]
134097548: tubulin alpha-8 chain-like [K07374]
134098543: tubulin alpha-8 chain-like [K07374]
134098546: tubulin alpha-8 chain-like [K07374]
134098547: tubulin alpha-8 chain-like [K07374]
tuba7l (134100415): (RefSeq) tubulin, alpha 7 like [K07374]
134070852: tubulin beta-4 chain [K07375]
134072403: tubulin beta chain [K07375]
tubb2 (134073580): (RefSeq) tubulin beta-2A chain [K07375]
tubb4bl (134077565): (RefSeq) tubulin beta-4B chain [K07375]
134078453: tubulin beta chain-like [K07375]
134078832: tubulin beta-4B chain-like [K07375]
tubb5 (134083272): (RefSeq) tubulin beta-5 chain [K07375]
134084593: tubulin beta-4A chain [K07375]
tubb2b (134088961): (RefSeq) tubulin beta-2b chain [K07375]
tubb1 (134092393): (RefSeq) tubulin beta-1 chain isoform X1 [K07375]
134095127: tubulin beta-3 chain [K07375]
134095770: tubulin beta-4B chain-like [K07375]
134095900: tubulin beta chain-like [K07375]
tubb4ba (134100614): (RefSeq) beta-tubulin family protein [K07375]
nlgn2a (134060245): neuroligin [K07378]
nlgn3a (134069411): neuroligin [K07378]
nlgn4xa (134071535): neuroligin [K07378]
nlgn4xb (134077821): neuroligin [K07378]
nlgn2b (134079583): neuroligin [K07378]
nlgn3b (134080416): neuroligin [K07378]
nlgn1 (134102035): neuroligin [K07378]
cntnap1 (134076963): contactin associated protein 1 [K07379]
cntnap2b (134061087): contactin associated protein-like 2 [K07380]
unc5b (134064108): netrin receptor unc-5 [K07521]
unc5a (134068840): netrin receptor unc-5 [K07521]
unc5cb (134071070): netrin receptor unc-5 [K07521]
unc5ca (134088814): netrin receptor unc-5 [K07521]
unc5db (134088944): netrin receptor unc-5 [K07521]
lrrc4ca (134094708): netrin-G1 ligand [K07523]
lrrc4cb (134095972): netrin-G1 ligand [K07523]
rap1b (134070935): Ras-related protein Rap-1B [K07836]
134067344: ADP-ribosylation factor 6 [K07941]
arf6a (134097830): ADP-ribosylation factor 6 [K07941]
si:ch73-264p11.1 (134065939): SH2 domain-containing protein 1B [K07989]
sh2d1ab (134069277): SH2 domain-containing protein 1A [K07990]
134071657: SH2 domain-containing protein 1A [K07990]
ezra (134067995): (RefSeq) ezrin a [K08007]
ezrb (134098527): (RefSeq) ezrin b [K08007]
rapgef2a (134060216): Rap guanine nucleotide exchange factor 2 [K08018]
rapgef2b (134095558): Rap guanine nucleotide exchange factor 2 [K08018]
rapgef6 (134079908): Rap guanine nucleotide exchange factor 6 [K08020]
ptprz1b (134061930): receptor-type tyrosine-protein phosphatase zeta [K08114; EC 3.1.3.48]
ptprz1a (134094714): receptor-type tyrosine-protein phosphatase zeta [K08114; EC 3.1.3.48]
trioa (134072500): (RefSeq) triple functional domain protein [K08810; EC 2.7.11.1]
triob (134082267): (RefSeq) triple functional domain protein [K08810; EC 2.7.11.1]
134060472: ankyrin-2-like [K09255]
ank2a (134098271): (RefSeq) ankyrin-2 [K09255]
ank3a (134064402): (RefSeq) ankyrin-3 [K09259]
ank3b (134069981): (RefSeq) ankyrin-3 [K09259]
myh9b (134076716): (RefSeq) myosin-9 isoform X1 [K10352]
134076784: myosin-10-like isoform X1 [K10352]
myh11b (134077224): (RefSeq) myosin-11 [K10352]
134094427: myosin-10 [K10352]
myh9a (134094510): (RefSeq) myosin-9a [K10352]
myh11a (134094741): (RefSeq) myosin-11a isoform X1 [K10352]
dynll1 (134088755): (RefSeq) dynein light chain 1, cytoplasmic [K10418]
dynll2a (134099955): (RefSeq) dynein, light chain, LC8-type 2a [K10418]
map2 (134078116): (RefSeq) microtubule-associated protein 2 [K10430]
zgc:153867 (134087663): (RefSeq) myosin light polypeptide 6 isoform X1 [K12751]
myl9b (134092604): (RefSeq) myosin regulatory light polypeptide 9b [K12755]
myl12.1 (134065701): (RefSeq) myosin, light chain 12, genome duplicate 1 [K12757]
cd2ap (134097630): CD2-associated protein [K13738]
134063472: regulating synaptic membrane exocytosis protein 1 [K15291]
rims1b (134090206): regulating synaptic membrane exocytosis protein 1 [K15291]
134062067: ELKS/RAB6-interacting/CAST family member 1 [K16072]
erc1a (134093629): ELKS/RAB6-interacting/CAST family member 1 [K16072]
134069681: netrin-G3 ligand [K16360]
lrrc4ba (134076617): netrin-G3 ligand [K16360]
134080284: cytotoxic and regulatory T-cell molecule [K16361]
gldn (134096265): gliomedin [K16364]
iqgap1 (134095235): (RefSeq) ras GTPase-activating-like protein IQGAP1 [K16848]
zgc:101810 (134059411): (RefSeq) actin-related protein 2 [K17260]
134064312: actin-related protein 2-B [K17260]
actr2a (134087133): (RefSeq) actin-related protein 2-A [K17260]
mbpa (134072765): (RefSeq) myelin basic protein isoform X1 [K17269]
134082573: myelin basic protein-like [K17269]
mbpb (134082574): (RefSeq) myelin basic protein b isoform X1 [K17269]
prkcq (134062291): (RefSeq) protein kinase C theta type [K18052; EC 2.7.11.13]
nphs2 (134102471): podocin [K18268]
134061953: actin-related protein 3 [K18584]
actr3b (134065853): (RefSeq) actin-related protein 3B [K18584]
pmp22b (134069901): peripheral myelin protein 22 [K19289]
pmp22a (134076109): peripheral myelin protein 22 [K19289]
134077170: protein kinase C beta type isoform X1 [K19662; EC 2.7.11.13]
134080754: protein kinase C beta type-like isoform X1 [K19662; EC 2.7.11.13]
prkcg (134083461): (RefSeq) LOW QUALITY PROTEIN: protein kinase C alpha type [K19663; EC 2.7.11.13]
134073172: protein MTSS 1-like isoform X1 [K20128]
134076456: protein MTSS 1-like isoform X1 [K20128]
mtss1 (134091907): protein MTSS 1 [K20128]
dok2 (134088542): docking protein 2 [K20234]
134101178: docking protein 2 [K20234]
grip1 (134071517): glutamate receptor-interacting protein [K20251]
grip2a (134076408): glutamate receptor-interacting protein [K20251]
grip2b (134093092): glutamate receptor-interacting protein [K20251]
134070505: CASK-interacting protein [K21952]
caskin1 (134077638): CASK-interacting protein [K21952]
waslb (134062082): (RefSeq) WASP like actin nucleation promoting factor b isoform X1 [K23612]
wasla (134093986): (RefSeq) WASP like actin nucleation promoting factor a isoform X1 [K23612]
sptbn2 (134080240): (RefSeq) spectrin family protein isoform X1 [K23932]
epb41l3a (134065754): band 4.1-like protein 1/2/3 [K23961]
si:dkey-178k16.1 (134087456): band 4.1-like protein 1/2/3 [K23961]
134091754: band 4.1-like protein 1/2/3 [K23961]
epb41l2 (134098262): band 4.1-like protein 1/2/3 [K23961]
epb41l3b (134098503): band 4.1-like protein 1/2/3 [K23961]
134069976: MAGUK p55 subfamily member 3-like isoform X1 [K24049]
134083483: nephrin [K24496]
134071672: SLIT and NTRK-like protein 1 [K25832]
slitrk2 (134092343): SLIT and NTRK-like protein 2 [K25833]
slitrk3a (134099635): SLIT and NTRK-like protein 3 [K25834]
slitrk3b (134102348): SLIT and NTRK-like protein 3 [K25834]
slitrk5 (134071270): SLIT and NTRK-like protein 5 [K25836]
slitrk5b (134077814): SLIT and NTRK-like protein 5 [K25836]
slitrk6 (134071633): SLIT and NTRK-like protein 6 [K25837]
ppfia2 (134061876): liprin-alpha [K26226]
ppfia3 (134076608): liprin-alpha [K26226]
ppfia4 (134092098): liprin-alpha [K26226]
ppfia1 (134096251): liprin-alpha [K26226]
pals2b (134072236): MAGUK p55 subfamily member 6 [K28619]
pals2a (134082367): MAGUK p55 subfamily member 6 [K28619]

Name of this pathway: IgSF CAM signaling - Sardina pilchardus (sardine)
KEGG pathway spil04517
